Nitrate reduction (assimilation) in Streptomyces nymphaeiformis

Class: Nitrogen metabolism. Proteins placed by automatic annotation (unreviewed entries).

Member: assimilatory sulfite reductase (ferredoxin) (EC 1.8.7.1). Genes: GGE06_000481 (A0A7W7X9Z3)
  hydrogen sulfide + 6 oxidized [2Fe-2S]-[ferredoxin] + 3 H2O = sulfite + 6 reduced [2Fe-2S]-[ferredoxin] + 7 H(+) [RHEA:23132]
